IMP biosynthesis via de novo pathway in Streptomyces mobaraensis

Class: Purine metabolism. Proteins placed by automatic annotation (unreviewed entries).

Sub-pathway: IMP from 5-formamido-1-(5-phospho-D-ribosyl)imidazole-4-carboxamide
Step 1 of 1: IMP cyclohydrolase (EC 3.5.4.10); phosphoribosylaminoimidazolecarboxamide formyltransferase (EC 2.1.2.3). Genes: purH (FRZ00_00930, A0A5N5WFH6)
  IMP + H2O = 5-formamido-1-(5-phospho-D-ribosyl)imidazole-4-carboxamide [RHEA:18445]
  (6R)-10-formyltetrahydrofolate + 5-amino-1-(5-phospho-beta-D-ribosyl)imidazole-4-carboxamide = 5-formamido-1-(5-phospho-D-ribosyl)imidazole-4-carboxamide + (6S)-5,6,7,8-tetrahydrofolate [RHEA:22192]

Sub-pathway: N(1)-(5-phospho-D-ribosyl)glycinamide from 5-phospho-alpha-D-ribose 1-diphosphate
Step 1 of 2: amidophosphoribosyltransferase (EC 2.4.2.14). Genes: purF (FRZ00_08065, A0A5N5WBP3)
  5-phospho-beta-D-ribosylamine + L-glutamate + diphosphate = 5-phospho-alpha-D-ribose 1-diphosphate + L-glutamine + H2O [RHEA:14905]
Step 2 of 2: phosphoribosylamine--glycine ligase (EC 6.3.4.13). Genes: purD (FRZ00_08165, A0A5N5WAK3)
  5-phospho-beta-D-ribosylamine + glycine + ATP = N(1)-(5-phospho-beta-D-ribosyl)glycinamide + ADP + phosphate + H(+) [RHEA:17453]

Sub-pathway: N(2)-formyl-N(1)-(5-phospho-D-ribosyl)glycinamide from N(1)-(5-phospho-D-ribosyl)glycinamide (10-formyl THF route)
Step 1 of 1: phosphoribosylglycinamide formyltransferase 1 (EC 2.1.2.2). Genes: purN (FRZ00_00925, A0A5N5WHZ1)
  N(1)-(5-phospho-beta-D-ribosyl)glycinamide + (6R)-10-formyltetrahydrofolate = N(2)-formyl-N(1)-(5-phospho-beta-D-ribosyl)glycinamide + (6S)-5,6,7,8-tetrahydrofolate + H(+) [RHEA:15053]

Sub-pathway: 5-amino-1-(5-phospho-D-ribosyl)imidazole from N(2)-formyl-N(1)-(5-phospho-D-ribosyl)glycinamide
Step 1 of 2: phosphoribosylformylglycinamidine synthase (EC 6.3.5.3). Genes: purS (FRZ00_08095, A0A5N5WAJ9), purL (FRZ00_08085, A0A5N5WAY7)
  N(2)-formyl-N(1)-(5-phospho-beta-D-ribosyl)glycinamide + L-glutamine + ATP + H2O = 2-formamido-N(1)-(5-O-phospho-beta-D-ribosyl)acetamidine + L-glutamate + ADP + phosphate + H(+) [RHEA:17129]
Step 1 of 2: phosphoribosylformylglycinamidine synthase (EC 6.3.5.3); glutaminase (EC 3.5.1.2). Genes: purQ (FRZ00_08090, A0A5N5WAR2)
  N(2)-formyl-N(1)-(5-phospho-beta-D-ribosyl)glycinamide + L-glutamine + ATP + H2O = 2-formamido-N(1)-(5-O-phospho-beta-D-ribosyl)acetamidine + L-glutamate + ADP + phosphate + H(+) [RHEA:17129]
  L-glutamine + H2O = L-glutamate + NH4(+) [RHEA:15889]
Step 2 of 2: phosphoribosylformylglycinamidine cyclo-ligase (EC 6.3.3.1). Genes: purM (FRZ00_08060, A0A5N5WC02)
  2-formamido-N(1)-(5-O-phospho-beta-D-ribosyl)acetamidine + ATP = 5-amino-1-(5-phospho-beta-D-ribosyl)imidazole + ADP + phosphate + H(+) [RHEA:23032]

Sub-pathway: 5-amino-1-(5-phospho-D-ribosyl)imidazole-4-carboxylate from 5-amino-1-(5-phospho-D-ribosyl)imidazole (N5-CAIR route)
Step 1 of 2: 5-(carboxyamino)imidazole ribonucleotide synthase (EC 6.3.4.18). Genes: purK (FRZ00_27975, A0A5N5W147)
  5-amino-1-(5-phospho-beta-D-ribosyl)imidazole + hydrogencarbonate + ATP = 5-carboxyamino-1-(5-phospho-D-ribosyl)imidazole + ADP + phosphate + 2 H(+) [RHEA:19317]
Step 2 of 2: 5-(carboxyamino)imidazole ribonucleotide mutase (EC 5.4.99.18). Genes: purE (FRZ00_27980, A0A5N5W0Y5)
  5-carboxyamino-1-(5-phospho-D-ribosyl)imidazole + H(+) = 5-amino-1-(5-phospho-D-ribosyl)imidazole-4-carboxylate [RHEA:13193]

Sub-pathway: 5-amino-1-(5-phospho-D-ribosyl)imidazole-4-carboxamide from 5-amino-1-(5-phospho-D-ribosyl)imidazole-4-carboxylate
Step 1 of 2: phosphoribosylaminoimidazolesuccinocarboxamide synthase (EC 6.3.2.6). Genes: purC (FRZ00_08150, A0A5N5WC10)
  5-amino-1-(5-phospho-D-ribosyl)imidazole-4-carboxylate + L-aspartate + ATP = (2S)-2-[5-amino-1-(5-phospho-beta-D-ribosyl)imidazole-4-carboxamido]succinate + ADP + phosphate + 2 H(+) [RHEA:22628]
Step 2 of 2: adenylosuccinate lyase (EC 4.3.2.2). Genes: FRZ00_14285 (A0A5N5W8U6)
  N(6)-(1,2-dicarboxyethyl)-AMP = fumarate + AMP [RHEA:16853]
  (2S)-2-[5-amino-1-(5-phospho-beta-D-ribosyl)imidazole-4-carboxamido]succinate = 5-amino-1-(5-phospho-beta-D-ribosyl)imidazole-4-carboxamide + fumarate [RHEA:23920]

Sub-pathway: formate from 10-formyl-5,6,7,8-tetrahydrofolate
Step 1 of 1: formyltetrahydrofolate deformylase (EC 3.5.1.10). Genes: purU (FRZ00_00735, A0A5N5WFD7)
  (6R)-10-formyltetrahydrofolate + H2O = (6S)-5,6,7,8-tetrahydrofolate + formate + H(+) [RHEA:19833]
